Benzoate degradation - Clostridium perfringens ATCC 13124
KEGG pathway cpf00362
Organism: Clostridium perfringens ATCC 13124 (Prokaryotes > Bacteria > Clostridia > Clostridium)
Genes are placed on KEGG's reference pathway by orthology. The organism may not use every step.
Class: Metabolism > Xenobiotics biodegradation and metabolism

Reactions
- (S)-3-Hydroxybutanoyl-CoA => Acetoacetyl-CoA. (S)-3-Hydroxybutanoyl-CoA + NADP+ <=> Acetoacetyl-CoA + NADPH + H+ (R01976, EC 1.1.1.157). Catalysed by 3-hydroxybutyryl-CoA dehydrogenase: hbd (CPF_2581).
- Acetoacetyl-CoA => Acetyl-CoA. 2 Acetyl-CoA <=> CoA + Acetoacetyl-CoA (R00238, EC 2.3.1.9). Catalysed by acetyl-CoA C-acetyltransferase: CPF_2460.
